A KEGG organism pathway
Organism: Yersinia entomophaga (Prokaryotes > Bacteria > Enterobacteria > Yersinia)
The steps and any description are KEGG's general ones. This genome's genes are matched to them by orthology.

## Reaction sequence 1
1. L-Glutamate => L-Glutamyl-tRNA(Glu). tRNA(Glu) + L-Glutamate + ATP <=> L-Glutamyl-tRNA(Glu) + Diphosphate + AMP (R05578, EC 6.1.1.17). Catalysed by glutamyl-tRNA synthetase: gltX (PL78_16080).
2. L-Glutamyl-tRNA(Glu) => (S)-4-Amino-5-oxopentanoate. L-Glutamyl-tRNA(Glu) + NADPH + H+ <=> (S)-4-Amino-5-oxopentanoate + tRNA(Glu) + NADP+ (R04109, EC 1.2.1.70). Catalysed by glutamyl-tRNA reductase: hemA (PL78_04250).
3. (S)-4-Amino-5-oxopentanoate => 5-Aminolevulinate. 5-Aminolevulinate <=> (S)-4-Amino-5-oxopentanoate (R02272, EC 5.4.3.8). Catalysed by glutamate-1-semialdehyde 2,1-aminomutase: PL78_14275.
4. 5-Aminolevulinate => Porphobilinogen. 2 5-Aminolevulinate <=> Porphobilinogen + 2 H2O (R00036, EC 4.2.1.24). Catalysed by porphobilinogen synthase: PL78_07040.
5. Porphobilinogen => Hydroxymethylbilane. 4 Porphobilinogen + H2O <=> Hydroxymethylbilane + 4 Ammonia (R00084, EC 2.5.1.61). Catalysed by hydroxymethylbilane synthase: hemC (PL78_07440).
6. Hydroxymethylbilane => Uroporphyrinogen III. Hydroxymethylbilane <=> Uroporphyrinogen III + H2O (R03165, EC 4.2.1.75). Catalysed by uroporphyrinogen-III synthase: hemD (PL78_07445).
7. Uroporphyrinogen III => Coproporphyrinogen III. Uroporphyrinogen III <=> Coproporphyrinogen III + 4 CO2 (R03197, EC 4.1.1.37). Catalysed by uroporphyrinogen decarboxylase: hemE (PL78_06825).
8. Coproporphyrinogen III => Protoporphyrinogen IX. Coproporphyrinogen III + Oxygen <=> Protoporphyrinogen IX + 2 CO2 + 2 H2O (R03220, EC 1.3.3.3). Catalysed by coproporphyrinogen III oxidase: PL78_15915. Alternatively: Coproporphyrinogen III + 2 S-Adenosyl-L-methionine <=> Protoporphyrinogen IX + 2 CO2 + 2 L-Methionine + 2 5'-Deoxyadenosine (R06895, EC 1.3.98.3). Catalysed by oxygen-independent coproporphyrinogen III oxidase: PL78_08170.
9. Protoporphyrinogen IX => Protoporphyrin. Protoporphyrinogen IX + 3 Quinone <=> Protoporphyrin + 3 Hydroquinone (R09489, EC 1.3.5.3). Catalysed by menaquinone-dependent protoporphyrinogen oxidase: PL78_06985.
10. Protoporphyrin => Heme. Protoporphyrin + Fe2+ <=> Heme + 2 H+ (R00310, EC 4.98.1.1). Catalysed by protoporphyrin/coproporphyrin ferrochelatase: PL78_00675.

## Reaction sequence 2
1. L-Glutamyl-tRNA(Glu) => (S)-4-Amino-5-oxopentanoate. Reaction R04109 (hemA), as in step 2 of reaction sequence 1.
2. (S)-4-Amino-5-oxopentanoate => 5-Aminolevulinate. Reaction R02272 (PL78_14275), as in step 3 of reaction sequence 1.
3. 5-Aminolevulinate => Porphobilinogen. Reaction R00036 (PL78_07040), as in step 4 of reaction sequence 1.
4. Porphobilinogen => Hydroxymethylbilane. Reaction R00084 (hemC), as in step 5 of reaction sequence 1.
5. Hydroxymethylbilane => Uroporphyrinogen III. Reaction R03165 (hemD), as in step 6 of reaction sequence 1.
6. Uroporphyrinogen III => Precorrin 2. 2 S-Adenosyl-L-methionine + Uroporphyrinogen III <=> 2 S-Adenosyl-L-homocysteine + Precorrin 2 (R03194, EC 2.1.1.107). Catalysed by uroporphyrin-III C-methyltransferase / precorrin-2 dehydrogenase / sirohydrochlorin ferrochelatase: PL78_14405, cysG (PL78_11575); uroporphyrin-III C-methyltransferase: PL78_07450.
7. Precorrin 2 => Sirohydrochlorin. Precorrin 2 + NAD+ <=> Sirohydrochlorin + NADH + H+ (R03947, EC 1.3.1.76). Catalysed by uroporphyrin-III C-methyltransferase / precorrin-2 dehydrogenase / sirohydrochlorin ferrochelatase: PL78_14405, cysG.
8. Sirohydrochlorin => Siroheme. Siroheme + 2 H+ <=> Fe2+ + Sirohydrochlorin (R02864, EC 4.99.1.4). Catalysed by uroporphyrin-III C-methyltransferase / precorrin-2 dehydrogenase / sirohydrochlorin ferrochelatase: PL78_14405, cysG.

## Further reactions
Cob(II)yrinate a,c diamide => Adenosyl cobyrinate a,c diamide. 2 ATP + 2 Cob(II)yrinate a,c diamide + [Reduced NADPH---hemoprotein reductase] <=> 2 Triphosphate + 2 Adenosyl cobyrinate a,c diamide + [Oxidized NADPH---hemoprotein reductase] (R12184, EC 2.5.1.17). Catalysed by cob(I)alamin adenosyltransferase: PL78_04975.
Coproporphyrin III => Fe-coproporphyrin III. Fe-coproporphyrin III + 2 H+ <=> Coproporphyrin III + Fe2+ (R11329, EC 4.99.1.9). Catalysed by protoporphyrin/coproporphyrin ferrochelatase: PL78_00675.
Cob(I)yrinate a,c diamide => Adenosyl cobyrinate a,c diamide. Cob(I)yrinate a,c diamide + ATP <=> Adenosyl cobyrinate a,c diamide + Triphosphate (R05220, EC 2.5.1.17). Catalysed by cob(I)alamin adenosyltransferase: PL78_04975.
Uroporphyrinogen I => Coproporphyrinogen I. Uroporphyrinogen I <=> Coproporphyrinogen I + 4 CO2 (R04972, EC 4.1.1.37). Catalysed by uroporphyrinogen decarboxylase: hemE.
Fe2+ => Fe3+. Oxygen + 4 Fe2+ + 4 H+ <=> 4 Fe3+ + 2 H2O (R00078, EC 1.16.3.1). Catalysed by bacterioferritin: PL78_11345.
Heme => Heme O. Heme + H2O + trans,trans-Farnesyl diphosphate <=> Heme O + Diphosphate (R07411, EC 2.5.1.141). Catalysed by heme o synthase: PL78_00400.
Cob(I)alamin => Cobamide coenzyme. ATP + Cob(I)alamin <=> Triphosphate + Cobamide coenzyme (R01492, EC 2.5.1.17). Catalysed by cob(I)alamin adenosyltransferase: PL78_04975.
Cobinamide => Adenosyl cobinamide. ATP + Cobinamide <=> Triphosphate + Adenosyl cobinamide (R07268, EC 2.5.1.17). Catalysed by cob(I)alamin adenosyltransferase: PL78_04975.

Name of this pathway: Porphyrin metabolism - Yersinia entomophaga
KEGG pathway yeg00860
Class: Metabolism > Metabolism of cofactors and vitamins

Porphyrins are a group of chemical compounds with the backbone ring structure consisting of four linked pyrrole units. Metal complexes of porphyrins, as well as those of corrinoids with the one-carbon shorter ring structure, play important biological roles. They include iron-containing heme, magnesium-containing chlorophyll, nickel-containing coenzyme F430 and cobalt-containing cobamide (such as vitamin B12 coenzyme) as shown in this map.

## Modules complete in this genome
Heme biosynthesis, plants and bacteria, glutamate => heme (M00121)
Siroheme biosynthesis, glutamyl-tRNA => siroheme (M00846)
